1,2-propanediol degradation in Paenibacillus pinisoli

Class: Polyol metabolism. Proteins placed by automatic annotation (unreviewed entries).

Member: phosphate propanoyltransferase (EC 2.3.1.222). Genes: pduL (D3P09_01500, A0A3A6PK41)
  propanoyl-CoA + phosphate = propanoyl phosphate + CoA [RHEA:28046]
